A KEGG organism pathway
Organism: Vibrio anguillarum NB10 (Prokaryotes > Bacteria > other Gammaproteobacteria > Vibrio)
Genes are placed on KEGG's reference pathway by orthology. The organism may not use every step.

## Genes
* rpsA (VANGNB10_cI0988): 30S ribosomal protein S1 [K02945]
* rpsB (VANGNB10_cI2047c): 30S ribosomal protein S2 [K02967]
* rpsC (VANGNB10_cI2344c): 30S ribosomal subunit protein S3 [K02982]
* rpsD (VANGNB10_cI2327c): 30S ribosomal protein S4 [K02986]
* rpsE (VANGNB10_cI2333c): 30S ribosomal protein S5 [K02988]
* rpsF (VANGNB10_cI0245): 30S ribosomal protein S6 [K02990]
* rpsG (VANGNB10_cI0242): 30S ribosomal protein S7 [K02992]
* rpsH (VANGNB10_cI2336c): 30S ribosomal protein S8 [K02994]
* rpsI (VANGNB10_cI2188c): 30S ribosomal protein S9 [K02996]
* rpsJ (VANGNB10_cI2351c): 30S ribosomal subunit protein S10 [K02946]
* rpsK (VANGNB10_cI2328c): 30S ribosomal protein S11 [K02948]
* rpsL (VANGNB10_cI0241): 30S ribosomal protein S12 [K02950]
* rpsM (VANGNB10_cI2329c): 30S ribosomal protein S13 [K02952]
* rpsN (VANGNB10_cI2337c): 30S ribosomal protein S14 [K02954]
* rpsO (VANGNB10_cI0545): 30S ribosomal protein S15 [K02956]
* rpsP (VANGNB10_cI0464): 30S ribosomal protein S16 [K02959]
* rpsQ (VANGNB10_cI2341c): 30S ribosomal protein S17 [K02961]
* rpsR (VANGNB10_cI0247): 30S ribosomal subunit protein S18 [K02963]
* rpsS (VANGNB10_cI2346c): 30S ribosomal protein S19 [K02965]
* rpsT (VANGNB10_cI0606c): 30S ribosomal protein S20, RpsT [K02968]
* rpsU (VANGNB10_cI0426c): 30s ribosomal protein S21 [K02970]
* rplA (VANGNB10_cI0207): 50S ribosomal protein L1 [K02863]
* rplB (VANGNB10_cI2347c): 50S ribosomal protein L2 [K02886]
* rplC (VANGNB10_cI2350c): 50S ribosomal protein L3 [K02906]
* rplD (VANGNB10_cI2349c): 50S ribosomal protein L4 [K02926]
* rplE (VANGNB10_cI2338c): 50S ribosomal protein L5 [K02931]
* rplF (VANGNB10_cI2335c): 50E ribosomal protein L6 [K02933]
* rplL (VANGNB10_cI0209): 50S ribosomal subunit protein L7/L12 [K02935]
* rplI (VANGNB10_cI0248): 50S ribosomal protein l9 [K02939]
* rplJ (VANGNB10_cI0208): 50S ribosomal subunit protein L10 [K02864]
* rplK (VANGNB10_cI0206): 50S ribosomal protein L11 [K02867]
* rplM (VANGNB10_cI2189c): 50S ribosomal protein L13 [K02871]
* rplN (VANGNB10_cI2340c): 50S ribosomal protein L14 [K02874]
* rplO (VANGNB10_cI2331c): 50S ribosomal protein L15 [K02876]
* rplP (VANGNB10_cI2343c): 50S ribosomal subunit protein L16 [K02878]
* rplQ (VANGNB10_cI2325c): 50S ribosomal protein L17 [K02879]
* rplR (VANGNB10_cI2334c): 50S ribosomal protein L18 [K02881]
* rplS (VANGNB10_cI0467): 50S ribosomal protein L19 [K02884]
* rplT (VANGNB10_cII0349): 50S ribosomal protein L20 [K02887]
* rplU (VANGNB10_cI0311): 50S ribosomal protein L21 [K02888]
* rplV (VANGNB10_cI2345c): 50S ribosomal subunit protein L22 [K02890]
* rplW (VANGNB10_cI2348c): 50S ribosomal protein L23 [K02892]
* rplX (VANGNB10_cI2339c): 50S ribosomal protein L24 [K02895]
* rplY (VANGNB10_cI1152c): 50S ribosomal protein L25 [K02897]
* rpmA (VANGNB10_cI0312): 50S ribosomal protein L27 [K02899]
* rpmB (VANGNB10_cI2547c): 50s ribosomal protein L28 [K02902]
* rpmC (VANGNB10_cI2342c): 50S ribosomal protein L29 [K02904]
* rpmD (VANGNB10_cI2332c): 50S ribosomal protein L30 [K02907]
* rpmE (VANGNB10_cI2429): 50S ribosomal protein L31 [K02909]
* rpmE2 (VANGNB10_cI0757): 50S ribosomal protein L31 type B [K02909]
* rpmF (VANGNB10_cI1838c): 50S ribosomal protein L32 [K02911]
* rpmG (VANGNB10_cI2546c): 50S ribosomal protein L33 [K02913]
* rpmH (VANGNB10_cI0006c): 50s ribosomal protein L34 [K02914]
* rpmI (VANGNB10_cII0348): 50S ribosomal subunit protein L35 [K02916]
* 16S (16S_rRNA-4): 16S ribosomal RNA [K01977]
* 16S (16S_rRNA-6): 16S ribosomal RNA [K01977]
* 16S (16S_rRNA-5): 16S ribosomal RNA [K01977]
* 16S (16S_rRNA-8): 16S ribosomal RNA [K01977]
* 16S (16S_rRNA-7): 16S ribosomal RNA [K01977]
* 16S (16S_rRNA-3): 16S ribosomal RNA [K01977]
* 16S (16S_rRNA-1): 16S ribosomal RNA [K01977]
* 16S (16S_rRNA-2): 16S ribosomal RNA [K01977]
* 23S (23S_rRNA-1): 23S ribosomal RNA [K01980]
* 23S (23S_rRNA-5): 23S ribosomal RNA [K01980]
* 23S (23S_rRNA-3): 23S ribosomal RNA [K01980]
* 23S (23S_rRNA-7): 23S ribosomal RNA [K01980]
* 23S (23S_rRNA-8): 23S ribosomal RNA [K01980]
* 23S (23S_rRNA-6): 23S ribosomal RNA [K01980]
* 23S (23S_rRNA-2): 23S ribosomal RNA [K01980]
* 23S (23S_rRNA-4): 23S ribosomal RNA [K01980]
* 5S (5S_rRNA-1): 5S ribosomal RNA [K01985]
* 5S (5S_rRNA-3): 5S ribosomal RNA [K01985]
* 5S (5S_rRNA-4): 5S ribosomal RNA [K01985]
* 5S (5S_rRNA-2): 5S ribosomal RNA [K01985]
* 5S (5S_rRNA-6): 5S ribosomal RNA [K01985]
* 5S (5S_rRNA-9): 5S ribosomal RNA [K01985]
* 5S (5S_rRNA-5): 5S ribosomal RNA [K01985]
* 5S (5S_rRNA-8): 5S ribosomal RNA [K01985]
* 5S (5S_rRNA-7): 5S ribosomal RNA [K01985]

Name of this pathway: Ribosome - Vibrio anguillarum NB10
KEGG pathway vau03010
Class: Genetic Information Processing > Translation
